Organism: Homo sapiens

Components:
1. PIK3C2B (Phosphatidylinositol 4-phosphate 3-kinase C2 domain-containing subunit beta, UniProt O00750)
2. KLHL2 (Kelch-like protein 2, UniProt O95198)
3. WNK3 (Serine/threonine-protein kinase WNK3, UniProt Q9BYP7)
4. TRIM8 (E3 ubiquitin-protein ligase TRIM8, UniProt Q9BZR9)

hu.MAP: huMAP3_01055.1
Evidence: machine learning method evidence used in automatic assertion (ECO:0008004)

Complex: Predicted complex KLHL2-PIK3C2B-TRIM8-WNK3
Complex Portal accession: CPX-20910